MapMan bin: Nutrient uptake > metal homeostasis > iron > chelation-based strategy uptake > phytosiderophore biosynthesis
Species: Setaria italica
Database: MapMan bin assignment (PLAZA 5.0)
Identifier: 25.4.2.2.1
Parent bin: Nutrient uptake > metal homeostasis > iron > chelation-based strategy uptake
Child terms with annotated genes: Nutrient uptake > metal homeostasis > iron > chelation-based strategy uptake > phytosiderophore biosynthesis > nicotianamine synthase (3); Nutrient uptake > metal homeostasis > iron > chelation-based strategy uptake > phytosiderophore biosynthesis > nicotianamine amino transferase (1); Nutrient uptake > metal homeostasis > iron > chelation-based strategy uptake > phytosiderophore biosynthesis > deoxymugineic acid synthase (1); Nutrient uptake > metal homeostasis > iron > chelation-based strategy uptake > phytosiderophore biosynthesis > mugineic acid 3-dioxygenase (4)

Nutrient uptake > metal homeostasis > iron > chelation-based strategy uptake > phytosiderophore biosynthesis > nicotianamine synthase (3):
- Seita.2G440200
- Seita.9G045300
- Seita.9G429600

Nutrient uptake > metal homeostasis > iron > chelation-based strategy uptake > phytosiderophore biosynthesis > nicotianamine amino transferase (1):
Seita.1G137500

Nutrient uptake > metal homeostasis > iron > chelation-based strategy uptake > phytosiderophore biosynthesis > deoxymugineic acid synthase (1):
Seita.9G476100

Nutrient uptake > metal homeostasis > iron > chelation-based strategy uptake > phytosiderophore biosynthesis > mugineic acid 3-dioxygenase (4):
Seita.3G088800, Seita.3G089100, Seita.3G354100, Seita.6G028100
